L-methionine biosynthesis via de novo pathway in Prevotella intermedia

Class: Amino-acid biosynthesis. Proteins placed by automatic annotation (unreviewed entries).

Sub-pathway: L-homoserine from L-aspartate
Step 1 of 3: aspartate kinase (EC 2.7.2.4). Genes: D2S45_10755 (A0A3R7X8N1)
  L-aspartate + ATP = 4-phospho-L-aspartate + ADP [RHEA:23776]
Step 2 of 3: aspartate-semialdehyde dehydrogenase (EC 1.2.1.11). Genes: asd (D2S45_04195, A0A0T7AN42)
  L-aspartate 4-semialdehyde + phosphate + NADP(+) = 4-phospho-L-aspartate + NADPH + H(+) [RHEA:24284]
